Organism: Psychroflexus aurantiacus. Proteins placed by automatic annotation (unreviewed entries).

Sub-pathway: thiamine diphosphate from thiamine phosphate
Step 1 of 1: thiamine-phosphate kinase (EC 2.7.4.16). Genes: thiL (G3567_00410, A0A6B3QY72)
  thiamine phosphate + ATP = thiamine diphosphate + ADP [RHEA:15913]

Pathway: thiamine diphosphate biosynthesis (cofactor biosynthesis) in Psychroflexus aurantiacus.
